MapMan bin: Amino acid metabolism > amino acid degradation > aromatic amino acids > aromatic-amino-acid aminotransferase
Species: Chenopodium quinoa
Database: MapMan bin assignment (MapMan store resource 546)
Identifier: 4.6.8.1
Parent bin: Amino acid metabolism > amino acid degradation > aromatic amino acids

Genes assigned to this bin (2):
- aur62011602-ra
- aur62016417-ra
